EMBL GEMs Thalassospira lucentensis MCCC 1A00383 DSM 14000: Fatty acid activation
Organism: Thalassospira lucentensis MCCC 1A00383 DSM 14000
4 reactions and 3 genes.
The model file names no subsystems; reactions are grouped by the subsystem or pathway that their identifiers have in BiGG, VMH, KEGG or MetaCyc, so a group may be only a fragment of its pathway.

1. Fatty acid  CoA ligase  hexadecanoate, EC 6.2.1.3
   ATP + CoA + Hexadecanoate (n-C16:0) -> AMP + Palmitoyl-CoA (n-C16:0CoA) + Diphosphate  (cytosol)
   Genes: WP_022732295.1 or WP_022732791.1 or WP_022733096.1

2. Fatty acid  CoA ligase  hexadecenoate
   ATP + CoA + Hexadecenoate (n-C16:1) -> AMP + Hexadecenoyl-CoA (n-C16:1CoA) + Diphosphate  (cytosol)
   Genes: WP_022732295.1 or WP_022732791.1

3. Fatty acid  CoA ligase  octadecanoate, EC 6.2.1.3
   ATP + CoA + Octadecanoate (n-C18:0) -> AMP + Diphosphate + Stearoyl-CoA (n-C18:0CoA)  (cytosol)

4. Fatty acid  CoA ligase  octadecenoate
   ATP + CoA + Octadecenoate (n-C18:1) -> AMP + Octadecenoyl-CoA (n-C18:1CoA) + Diphosphate  (cytosol)
   Genes: WP_022732295.1 or WP_022732791.1

Genes: WP_022732295.1, WP_022732791.1, WP_022733096.1